Myo-inositol degradation into D-glucuronate in Candida dubliniensis CD36

Class: Polyol metabolism. Proteins placed by automatic annotation (unreviewed entries).

Sub-pathway: D-glucuronate from myo-inositol
Step 1 of 1: inositol oxygenase (EC 1.13.99.1). Genes: Cd36_53820 (B9WHW5)
  myo-inositol + O2 = D-glucuronate + H2O + H(+) [RHEA:23696]
